One subsystem of Gut microbiome atlas model msp_0226, a genome-scale metabolic model of Desulfovibrionaceae bacterium CIM:MAG 900 (metagenomic species pangenome msp_0226): 13 reactions.
The model file names no subsystems; reactions are grouped by the subsystem or pathway that their identifiers have in BiGG, VMH, KEGG or MetaCyc, so a group may be only a fragment of its pathway.

- ATP + D-Ribose => ADP + ribose-5-phosphate in the cytosol. ATP:D-ribose 5-phosphotransferase (EC 2.7.1.15), no gene assigned.
- ATP + ribose-5-phosphate => AMP + PRPP in the cytosol. ATP:D-ribose-5-phosphate pyrophosphotransferase (EC 2.7.6.1), no gene assigned.
- ribose-5-phosphate <=> D-Ribulose5-phosphate in the cytosol. D-Ribose-5-phosphate ketol-isomerase (EC 5.3.1.6), no gene assigned.
- D-Ribulose5-phosphate <=> D-Xylulose5-phosphate in the cytosol. D-Ribulose-5-phosphate 3-epimerase (EC 5.1.3.1), no gene assigned.
- Ribose 1-phosphate <=> ribose-5-phosphate in the cytosol. D-Ribose 1,5-phosphomutase (EC 5.4.2.2, 5.4.2.7), no gene assigned.
- NAD + beta-D-Glucose <=> NADH + H+ + Gluconolactone in the cytosol. beta-D-Glucose:NAD+ 1-oxoreductase (EC 1.1.1.47), no gene assigned.
- NADP + beta-D-Glucose <=> NADPH + H+ + Gluconolactone in the cytosol. beta-D-Glucose:NADP+ 1-oxoreductase (EC 1.1.1.47), no gene assigned.
- Glyceraldehyde3-phosphate + Sedoheptulose7-phosphate => ribose-5-phosphate + D-Xylulose5-phosphate in the cytosol. Sedoheptulose-7-phosphate:D-glyceraldehyde-3-phosphate (EC 2.2.1.1), no gene assigned.
- ATP + GLCN => ADP + 6-Phospho-D-gluconate in the cytosol. ATP:D-Gluconate 6-phosphotransferase (EC 2.7.1.12), no gene assigned.
- FAD + GLCN <=> 2-Dehydro-D-gluconate + FADH2 in the cytosol. D-Gluconate:(acceptor) 2-oxidoreductase (EC 1.1.99.3), no gene assigned.
- H2O + 6-phospho-D-glucono-1-5-lactone => H+ + 6-Phospho-D-gluconate in the cytosol. 6-Phospho-D-glucono-1,5-lactone lactonohydrolase (EC 3.1.1.31), no gene assigned.
- ADP + deoxyribose-5-phosphate <=> ATP + Thyminose in the cytosol. Deoxyribokinase (EC 2.7.1.15), no gene assigned.
- H2O + D-Glyceraldehyde + Oxidizedferredoxin <=> H+ + Glycerate + Reducedferredoxin in the cytosol. glyceraldehyde ferredoxin oxidoreductase (EC 1.2.7.5), no gene assigned.

Subsystem: Pentose phosphate pathway